XMP biosynthesis via salvage pathway in Allobosea caraganae

Class: Purine metabolism. Proteins placed by automatic annotation (unreviewed entries).

Sub-pathway: XMP from xanthine
Step 1 of 1: xanthine phosphoribosyltransferase (EC 2.4.2.22); hypoxanthine phosphoribosyltransferase (EC 2.4.2.8). Genes: gpt (DWE98_02330, A0A370LC30)
  XMP + diphosphate = xanthine + 5-phospho-alpha-D-ribose 1-diphosphate [RHEA:10800]
  IMP + diphosphate = hypoxanthine + 5-phospho-alpha-D-ribose 1-diphosphate [RHEA:17973]
  GMP + diphosphate = guanine + 5-phospho-alpha-D-ribose 1-diphosphate [RHEA:25424]
